Solute transport > porins > outer membrane porin (OEP40)
Chenopodium quinoa, MapMan bin assignment (MapMan store resource 546)

Identifier: 24.4.6
Parent bin: Solute transport > porins

Genes assigned to this bin (2):
- aur62024309-ra
- aur62024310-ra
